Path2Models BMID000000142071: Glycolysis / Gluconeogenesis
Organism: Cyanobacterium stanieri (strain ATCC 29140 / PCC 7202)
37 reactions and 31 genes.
The model assigns no subsystems; reactions are grouped by the KEGG pathway of their KEGG reaction, so a group may be only a fragment of its pathway. Arrows are two-way because the pipeline did not curate directions.

- D-fructofuranose 1,6-bisphosphate(4-) <-> D-glyceraldehyde 3-phosphate + glycerone phosphate in the intracellular. D-fructose-1,6-bisphosphate D-glyceraldehyde-3-phosphate-lyase (glycerone-phosphate-forming) (EC 4.1.2.13), encoded by Cyast_0008. KEGG R01068, R01070.
- H(+) + NADH(2-) + 3-phosphonato-D-glyceroyl phosphate(4-) <-> D-glyceraldehyde 3-phosphate + NAD(+) + phosphate in the intracellular. D-glyceraldehyde-3-phosphate:NAD+ oxidoreductase (phosphorylating) (EC 1.2.1.12, 1.2.1.13, 1.2.1.59), encoded by Cyast_0739 or Cyast_1687. KEGG R01061.
- glycerone phosphate <-> D-glyceraldehyde 3-phosphate in the intracellular. D-glyceraldehyde-3-phosphate aldose-ketose-isomerase (EC 5.3.1.1), encoded by Cyast_0131. KEGG R01015.
- H(+) + 3-phosphonato-D-glyceroyl phosphate(4-) + NADPH <-> NADP(+) + D-glyceraldehyde 3-phosphate + phosphate in the intracellular. D-glyceraldehyde-3-phosphate:NADP+ oxidoreductase (phosphorylating) (EC 1.2.1.13, 1.2.1.59), encoded by Cyast_1687 or Cyast_0739. KEGG R01063.
- H(+) + NADPH + acetaldehyde <-> ethanol + NADP(+) in the intracellular. Ethanol:NADP+ oxidoreductase (EC 1.1.1.1, 1.1.1.184, 1.1.1.191, 1.1.1.2, 1.1.1.21, 1.1.1.215, 1.1.1.263, 1.1.1.265, 1.1.1.283, 1.1.1.71, 1.1.1.72, 1.1.1.79, 1.1.1.91), encoded by Cyast_0899 or Cyast_2507. KEGG R00746.
- H(+) + NADH(2-) + acetaldehyde <-> ethanol + NAD(+) in the intracellular. ethanol:NAD+ oxidoreductase (EC 1.1.1.1, 1.1.1.6, 1.1.1.71, 1.1.1.78), encoded by Cyast_0899 or Cyast_2507. KEGG R00754.
- 2 H(+) + 2 ferrocytochrome c + acetaldehyde <-> 2 ferricytochrome c + ethanol in the intracellular. ethanol:cytochrome c oxidoreductase (EC 1.1.2.8), encoded by Cyast_0899 or Cyast_2507. KEGG R05198.
- 2 H(+) + 2 a reduced cytochrome cL + acetaldehyde <-> ethanol + 2 Cytochrome cL in the intracellular. ethanol:cytochrome c oxidoreductase (EC 1.1.2.7), encoded by Cyast_0899 or Cyast_2507. KEGG R09127.
- H(+) + NADH(2-) + pyruvate <-> (S)-lactate + NAD(+) in the intracellular. (S)-Lactate:NAD+ oxidoreductase (EC 1.1.1.27), encoded by Cyast_1169. KEGG R00703.
- H(+) + NADH(2-) + Enzyme N6-(lipoyl)lysine <-> dihydrolipoylprotein + NAD(+) in the intracellular. enzyme N6-(dihydrolipoyl)lysine:NAD+ oxidoreductase (EC 1.8.1.4), encoded by Cyast_2258 or Cyast_0334 or Cyast_2247 or Cyast_2511. KEGG R07618.
- dihydrolipoylprotein + acetyl-CoA(4-) <-> CoA + [Dihydrolipoyllysine-residue acetyltransferase] S-acetyldihydrolipoyllysine in the intracellular. acetyl-CoA:enzyme N6-(dihydrolipoyl)lysine S-acetyltransferase (EC 2.3.1.12), encoded by Cyast_2511 or Cyast_0334 or Cyast_2247 or Cyast_2258. KEGG R02569.
- H(+) + [Dihydrolipoyllysine-residue acetyltransferase] S-acetyldihydrolipoyllysine + Thiamine diphosphate <-> 2-Hydroxyethyl-ThPP + Enzyme N6-(lipoyl)lysine in the intracellular. R03270 (EC 1.2.4.1), encoded by Cyast_0334 or Cyast_2247 or Cyast_2258 or Cyast_2511. KEGG R03270.
- H(+) + H(+) + pyruvate + Thiamine diphosphate <-> CO(2) + 2-Hydroxyethyl-ThPP in the intracellular. pyruvate:thiamin diphosphate acetaldehydetransferase (decarboxylating) (EC 1.2.4.1, 2.2.1.6, 4.1.1.1), encoded by Cyast_0334 or Cyast_2247 or Cyast_1132 or Cyast_1765 or Cyast_2526 or Cyast_2258 or Cyast_2511. KEGG R00014.
- H(+) + CO(2) + reduced ferredoxin + acetyl-CoA(4-) <-> CoA + oxidized ferredoxin + pyruvate in the intracellular. pyruvate:ferredoxin 2-oxidoreductase (CoA-acetylating) (EC 1.2.7.-, 1.2.7.1), encoded by Cyast_0334 or Cyast_2226 or Cyast_2247 or Cyast_2258 or Cyast_2511. KEGG R01196.
- pyruvate + ATP <-> H(+) + ADP + phosphoenolpyruvate in the intracellular. ATP:pyruvate 2-O-phosphotransferase (EC 2.7.1.40), encoded by Cyast_0517 or Cyast_0530 or Cyast_2807 or Cyast_2867. KEGG R00200.
- H2O + phosphoenolpyruvate <-> 2-phospho-D-glycerate in the intracellular. 2-phospho-D-glycerate hydro-lyase (phosphoenolpyruvate-forming) (EC 4.2.1.11), encoded by Cyast_2214. KEGG R00658.
- 3-phospho-D-glycerate <-> 2-phospho-D-glycerate in the intracellular. 2-Phospho-D-glycerate 2,3-phosphomutase (EC 5.4.2.1, 5.4.2.4), encoded by Cyast_0319 or Cyast_2824. KEGG R01518.
- CO(2) + ADP + phosphoenolpyruvate <-> ATP + oxaloacetate in the intracellular. ATP:oxaloacetate carboxy-lyase (transphosphorylating;phosphoenolpyruvate-forming) (EC 4.1.1.49), encoded by Cyast_2422. KEGG R00341.
- H(+) + oxaloacetate + GTP <-> CO(2) + GDP(2-) + phosphoenolpyruvate in the intracellular. GTP:oxaloacetate carboxy-lyase (adding GTP;phosphoenolpyruvate-forming) (EC 4.1.1.32), encoded by Cyast_2422. KEGG R00431.
- H(+) + CO(2) + phosphoenolpyruvate + IDP <-> ITP(3-) + oxaloacetate in the intracellular. ITP:oxaloacetate carboxy-lyase (adding ITP; phosphoenolpyruvate-forming) (EC 4.1.1.32, 4.1.1.49), encoded by Cyast_2422. KEGG R00726.
- H(+) + D-fructofuranose 1,6-bisphosphate(4-) + ADP <-> ATP + beta-D-fructofuranose 6-phosphate(2-) in the intracellular. ATP:D-fructose-6-phosphate 1-phosphotransferase (EC 2.7.1.11), encoded by Cyast_1226 or Cyast_0128 or Cyast_1038. KEGG R00756, R04779.
- H2O + D-fructofuranose 1,6-bisphosphate(4-) <-> beta-D-fructofuranose 6-phosphate(2-) + phosphate in the intracellular. D-Fructose-1,6-bisphosphate 1-phosphohydrolase (EC 3.1.3.11), encoded by Cyast_0128 or Cyast_1038 or Cyast_1226. KEGG R00762, R04780.
- beta-D-fructofuranose 6-phosphate(2-) <-> alpha-D-glucose 6-phosphate(2-) in the intracellular. alpha-D-Glucose 6-phosphate ketol-isomerase (EC 5.3.1.9), encoded by Cyast_2738. KEGG R02740.
- alpha-D-glucose 6-phosphate(2-) <-> alpha-D-glucose 1-phosphate(2-) in the intracellular. alpha-D-Glucose 1-phosphate 1,6-phosphomutase (EC 5.4.2.10, 5.4.2.2, 5.4.2.5, 5.4.2.6, 5.4.2.8), encoded by Cyast_2445. KEGG R00959.
- alpha-D-glucose 6-phosphate(2-) <-> beta-D-glucose 6-phosphate(2-) in the intracellular. alpha-D-Glucose 6-phosphate ketol-isomerase (EC 5.1.3.15, 5.3.1.9), encoded by Cyast_2738. KEGG R02739.
- beta-D-fructofuranose 6-phosphate(2-) <-> beta-D-glucose 6-phosphate(2-) in the intracellular. D-glucose-6-phosphate aldose-ketose-isomerase (EC 5.3.1.9), encoded by Cyast_2738. KEGG R00771, R03321.
- H(+) + beta-D-glucose 6-phosphate(2-) + ADP <-> beta-D-glucose + ATP in the intracellular. ATP:beta-D-glucose 6-phosphotransferase (EC 2.7.1.1, 2.7.1.2), encoded by Cyast_1558. KEGG R01600.
- beta-D-glucose + an oligophosphate <-> an oligophosphate + beta-D-glucose 6-phosphate(2-) in the intracellular. Polyphosphate:D-glucose 6-phosphotransferase (EC 2.7.1.63), encoded by Cyast_1558. KEGG R02187.
- an oligophosphate + alpha-D-glucose <-> an oligophosphate + alpha-D-glucose 6-phosphate(2-) in the intracellular. Polyphosphate:D-glucose 6-phosphotransferase (EC 2.7.1.63), encoded by Cyast_1558. KEGG R02189.
- H(+) + alpha-D-glucose 6-phosphate(2-) + ADP <-> ATP + alpha-D-glucose in the intracellular. ATP:alpha-D-glucose 6-phosphotransferase (EC 2.7.1.1, 2.7.1.2), encoded by Cyast_1558. KEGG R01786.
- H2O + alpha-D-glucose 6-phosphate(2-) <-> phosphate + alpha-D-glucose in the intracellular. alpha-D-Glucose 6-phosphate phosphohydrolase (EC 3.1.3.9), encoded by Cyast_1558. KEGG R01788.
- H(+) + AMP + alpha-D-glucose 6-phosphate(2-) <-> ADP + alpha-D-glucose in the intracellular. ADP:D-glucose 6-phosphotransferase (EC 2.7.1.147), encoded by Cyast_1558. KEGG R09085.
- H(+) + AMP + beta-D-glucose 6-phosphate(2-) <-> beta-D-glucose + ADP in the intracellular. ADP:D-glucose 6-phosphotransferase (EC 2.7.1.147), encoded by Cyast_1558. KEGG R09086.
- H(+) + AMP + D-fructofuranose 1,6-bisphosphate(4-) <-> ADP + beta-D-fructofuranose 6-phosphate(2-) in the intracellular. ADP:D-fructose-6-phosphate 1-phosphotransferase (EC 2.7.1.146), encoded by Cyast_0128 or Cyast_1038 or Cyast_1226. KEGG R05805, R09084.
- 3-phosphonato-D-glyceroyl phosphate(4-) + ADP <-> 3-phospho-D-glycerate + ATP in the intracellular. ATP:3-phospho-D-glycerate 1-phosphotransferase (EC 2.7.2.3), encoded by Cyast_0563. KEGG R01512.
- diphosphate(3-) + AMP + acetyl-CoA(4-) <-> CoA + acetate + ATP in the intracellular. Acetate:CoA ligase (AMP-forming) (EC 6.2.1.1), encoded by Cyast_0307. KEGG R00235.
- CoA + acetate + ATP <-> acetyl-CoA(4-) + ADP + phosphate in the intracellular. Acetate:CoA ligase (ADP-forming) (EC 6.2.1.13), encoded by Cyast_0307. KEGG R00229.

Genes: Cyast_0008, Cyast_0899, Cyast_2507, Cyast_0334, Cyast_2247, Cyast_1132, Cyast_1765, Cyast_2526, Cyast_2258, Cyast_2511, Cyast_1169, Cyast_0517, Cyast_0530, Cyast_2807, Cyast_2867, Cyast_2214, Cyast_0319, Cyast_2824, Cyast_0739, Cyast_1687, Cyast_0131, Cyast_1226, Cyast_0128, Cyast_1038, Cyast_2738, Cyast_2445, Cyast_1558, Cyast_0563, Cyast_0307, Cyast_2226, Cyast_2422